Photobacterium_phosphoreum_S22_bc18__testmultiplegenomes.RAST.fbamodel (TheMEMOLab/SalmonMicrobialGenomeAtlas_SMGA): Biotin metabolism
Organism: Photobacterium phosphoreum
7 reactions and 7 genes.
The model file names no subsystems; reactions are grouped by the subsystem or pathway that their identifiers have in BiGG, VMH, KEGG or MetaCyc, so a group may be only a fragment of its pathway.

1. Biotin sulfoxide reductase
   NADPH + H+ + d-biotin d-sulfoxide → H2O + NADP + BIOT  (cytosol_0)
   Genes: Photobacterium_phosphoreum_S22_bc18__testmultiplegenomes.RAST.CDS.1571 or Photobacterium_phosphoreum_S22_bc18__testmultiplegenomes.RAST.CDS.4287

2. Biotin:CoA ligase (AMP-forming), EC 6.2.1.11, 6.3.4.10, 6.3.4.11
   ATP + BIOT → PPi + Biotinyl-5-AMP  (cytosol_0)
   Genes: Photobacterium_phosphoreum_S22_bc18__testmultiplegenomes.RAST.CDS.2740

3. Biotinyl-5'-AMP:apo-[carboxylase] ligase (AMP-forming), EC 6.3.4.10, 6.3.4.11, 6.3.4.15
   Biotinyl-5-AMP + Apo-[carboxylase] ⇌ AMP + H+ + Holo-[carboxylase]  (cytosol_0)
   Genes: Photobacterium_phosphoreum_S22_bc18__testmultiplegenomes.RAST.CDS.2740

4. 6 Carboxyhexanoyl CoA L alanine C carboxyhexanoyltransferase decarboxylating, EC 2.3.1.47
   L-Alanine + H+ + Pimeloyl-CoA → CoA + CO2 + 8-Amino-7-oxononanoate  (cytosol_0)
   Genes: Photobacterium_phosphoreum_S22_bc18__testmultiplegenomes.RAST.CDS.699

5. S-Adenosyl-L-methionine:8-amino-7-oxononanoate aminotransferase, EC 2.6.1.62
   S-Adenosyl-L-methionine + 8-Amino-7-oxononanoate ⇌ 7-8-Diaminononanoate + S-Adenosyl-4-methylthio-2-oxobutanoate  (cytosol_0)
   Genes: Photobacterium_phosphoreum_S22_bc18__testmultiplegenomes.RAST.CDS.697

6. 7,8-Diaminononanoate:carbon-dioxide cyclo-ligase, EC 6.3.3.3
   ATP + CO2 + 7-8-Diaminononanoate → ADP + Phosphate + 3 H+ + Dethiobiotin  (cytosol_0)
   Genes: Photobacterium_phosphoreum_S22_bc18__testmultiplegenomes.RAST.CDS.701

7. pimelyl acyl carrier protein methyl ester hydrolase, EC 3.1.1.85
   H2O + O-[S-(6-methoxycarbonylhexanoyl)pantetheine-4'-phosphoryl]-L-serine(1-) residue ⇌ Methanol + 7-Hydroxy-7-oxoheptanoyl-[acyl-carrier protein]  (cytosol_0)
   Genes: Photobacterium_phosphoreum_S22_bc18__testmultiplegenomes.RAST.CDS.2463